Endocytosis - Ooceraea biroi (clonal raider ant)
KEGG pathway obo04144
Organism: Ooceraea biroi (clonal raider ant) (Eukaryotes > Animals > Insects > Hymenoptera)
The steps and any description are KEGG's general ones. This genome's genes are matched to them by orthology.
Class: Cellular Processes > Transport and catabolism

Endocytosis is a mechanism for cells to remove ligands, nutrients, and plasma membrane (PM) proteins, and lipids from the cell surface, bringing them into the cell interior. Transmembrane proteins entering through clathrin-dependent endocytosis (CDE) have sequences in their cytoplasmic domains that bind to the APs (adaptor-related protein complexes) and enable their rapid removal from the PM. In addition to APs and clathrin, there are numerous accessory proteins including dynamin. Depending on the various proteins that enter the endosome membrane, these cargoes are sorted to distinct destinations. Some cargoes, such as nutrient receptors, are recycled back to the PM. Ubiquitylated membrane proteins, such as activated growth-factor receptors, are sorted into intraluminal vesicles and eventually end up in the lysosome lumen via multivesicular endosomes (MVEs). There are distinct mechanisms of clathrin-independent endocytosis (CIE) depending upon the cargo and the cell type.

Interactions and regulation (reference wiring, genes placed by orthology):
* babo phosphorylates Smox.
* The complex of EndoA/EndoB + Cbl binds Egfr/105278054 [FGFR2].
* The complex of lqf + Eps-15 binds Egfr/105278054 [FGFR2].
* Cbl group (Cbl, Nedd4, elgi, Smurf, Su(dx), 105280100 [TRAF6]) ubiquitinates Egfr/105278054 [FGFR2].
* Src64B phosphorylates 105288182 [CAV3].
* Vps45 binds Rbsn-5.
* Rbsn-5 binds Past1.
* Past1 binds Rip11.
* Rip11 binds Rab11.
* Vps60 binds Vps4.
* Vps4 binds Vta1.
* 105281578 [CHMP7] binds shrb.
* shrb binds ALiX.
* Chmp1 binds the complex of Vps4 + Vta1 and Vps2.
* Hrs binds Stam.
* Mvb12 binds ALiX.

Genes:
* Arf51F (105286802): ADP-ribosylation factor 6 [K07941]
* PIP5K59B (105286595): phosphatidylinositol 4-phosphate 5-kinase 59B isoform X1 [K00889; EC 2.7.1.68]
* Pld (105281694): phospholipase D isoform X1 [K01115; EC 3.1.4.4]
* shi (105275045): dynamin-1 shibire isoform X1 [K01528; EC 3.6.5.5]
* Chc (105276161): clathrin heavy chain isoform X1 [K04646]
* AP-2alpha (105277786): adaptor protein complex 2, subunit alpha [K11824]
* 105285465: AP-2 complex subunit mu [K11826]
* 113563155: AP-2 complex subunit mu [K11826]
* AP-2sigma (105284217): adaptor protein complex 2, sigma subunit [K11827]
* babo (105287968): TGF-beta receptor type-1 babo isoform X1 [K04674; EC 2.7.11.30]
* Sara (105281542): smad anchor for receptor activation isoform X1 [K04679]
* Smox (105279483): smad on X isoform X1 [K23605]
* Egfr (105287957): epidermal growth factor receptor isoform X1 [K04361; EC 2.7.10.1]
* 105278054: fibroblast growth factor receptor homolog 1 [K05093; EC 2.7.10.1]
* Cbl (105282007): E3 ubiquitin-protein ligase CBL isoform X1 [K04707; EC 2.3.2.27]
* EndoA (105287843): SH3 domain containing GRB2 like, endophilin-A isoform X1 [K11247]
* EndoB (105282613): SH3 domain containing GRB2 like, endophilin-B isoform X1 [K11248]
* Amph (105283258): amphiphysin isoform X2 [K12562]
* lqf (105277370): epsin homolog lqf isoform X1 [K12471]
* Eps-15 (105281510): epidermal growth factor receptor pathway substrate 15 isoform X1 [K12472]
* Nedd4 (105279094): E3 ubiquitin-protein ligase Nedd4 isoform X1 [K10591; EC 2.3.2.26]
* 105280100: TNF receptor-associated factor 6 [K03175; EC 2.3.2.27]
* elgi (105274581): E3 ubiquitin-protein ligase NRDP1 elgi [K11981; EC 2.3.2.27]
* Smurf (105279507): SMAD specific E3 ubiquitin protein ligase isoform X1 [K04678; EC 2.3.2.26]
* Su(dx) (105278295): suppressor of deltex [K05633; EC 2.3.2.26]
* 105285155: low density lipoprotein receptor adapter protein 1 isoform X1 [K12474]
* Dab (105280179): DAB adaptor protein isoform X1 [K12475]
* Gprk1 (105276693): G protein-coupled receptor kinase 1 [K00910; EC 2.7.11.15]
* Gprk2 (105275024): G protein-coupled receptor kinase 2 [K08291; EC 2.7.11.16]
* krz (105279882): beta-arrestin protein kurtz isoform X4 [K04439]
* 105283371: arrestin homolog isoform X1 [K04439]
* 105284461: neural Wiskott-Aldrich syndrome protein isoform X1 [K23612]
* Arp2 (105278987): actin-related protein 2 isoform X1 [K17260]
* Arp3 (105282778): actin-related protein 3 [K18584]
* Arpc1 (105285529): actin-related protein 2/3 complex, subunit 1A isoform X1 [K05757]
* Arpc2 (105279668): actin-related protein 2/3 complex, subunit 2 isoform X1 [K05758]
* Arpc3A (105283123): actin-related protein 2/3 complex, subunit 3A [K05756]
* Arpc4 (105276263): actin-related protein 2/3 complex, subunit 4 [K05755]
* Arpc5 (105276759): actin-related protein 2/3 complex, subunit 5 [K05754]
* Hsc70-4 (105280955): heat shock protein cognate 4 [K03283]
* 105285550: heat shock 70 kDa protein cognate 4 [K03283]
* SWIP (105281287): strumpellin and WASH-interacting protein [K18465]
* Strump (105285631): WASH complex subunit strump isoform X1 [K18464]
* nclb (105278743): PWP1 homolog no child left behind isoform X1 [K18462]
* 105282024: WASH complex subunit 1 isoform X1 [K18461]
* CCDC53 (105283203): coiled-coil domain containing 53 [K18463]
* cpa (105275529): F-actin-capping protein subunit alpha [K10364]
* cpb (105282278): F-actin-capping protein subunit beta [K10365]
* Vps29 (105285999): vacuolar protein sorting 29 [K18467]
* Vps26 (105279474): vacuolar protein sorting 26 isoform X1 [K18466]
* 105287621: vacuolar protein sorting-associated protein 35 isoform X3 [K18468]
* Snx3 (105283939): sorting nexin 3 [K17918]
* 105275978: STAM-binding protein-like isoform X1 [K11866; EC 3.4.19.12]
* 105282830: ras-related protein rab7 [K07897; EC 3.6.5.2]
* 113561374: ras-related protein rab7 [K07897; EC 3.6.5.2]
* Hrs (105282897): hepatocyte growth factor regulated tyrosine kinase substrate isoform X1 [K12182]
* Stam (105285212): signal transducing adaptor molecule isoform X1 [K04705]
* TSG101 (105274591): tumor susceptibility gene 101 [K12183]
* Mvb12 (105276087): multivesicular body subunit 12-like Mvb12 isoform X1 [K12186]
* Vps28 (105277468): vacuolar protein sorting 28 isoform X2 [K12184]
* Vsp37A (105275617): vacuolar protein sorting 37A [K12185]
* Vps37B (105280277): vacuolar protein sorting 37B [K12185]
* lsn (105284168): vacuolar-sorting protein SNF8 [K12188]
* Vps36 (105288057): vacuolar protein sorting 36 [K12190]
* Vps25 (105286136): vacuolar protein sorting 25 [K12189]
* Vps20 (105284582): vacuolar protein sorting 20 [K12195]
* shrb (105276216): charged multivesicular body protein shrub [K12194]
* Vps24 (105275983): vacuolar protein sorting 24 [K12193]
* Vps2 (105277776): vacuolar protein sorting 2 [K12191]
* 105281578: charged multivesicular body protein 7 [K15053]
* Vps4 (105274636): vacuolar protein sorting 4 isoform X1 [K12196]
* Vta1 (105276179): vesicle trafficking 1 [K12199]
* Chmp1 (105279771): charged multivesicular body protein 1 [K12197]
* Vps60 (105281006): vacuolar protein sorting 60 isoform X1 [K12198]
* Ist1 (105279784): increased sodium tolerance 1-like protein [K19476]
* ALiX (105281307): programmed cell death 6-interacting protein-like protein AliX [K12200]
* 105286009: maspardin [K19367]
* Lerp (105282302): lysosomal enzyme receptor protein isoform X1 [K06564]
* Snx1 (105288111): sorting nexin 1 [K17917]
* Snx6 (105282461): sorting nexin 6 isoform X1 [K17920]
* Src64B (105284904): tyrosine-protein kinase Src64B isoform X1 [K05704; EC 2.7.10.2]
* Rho1 (105280784): ras-like GTP-binding protein Rho1 isoform X1 [K04513]
* 105288182: caveolin-3 isoform X1 [K12959]
* Rab5 (105282654): RAS oncogene family member Rab5 [K07888]
* Rbpn-5 (105281116): LOW QUALITY PROTEIN: rab GTPase-binding effector protein rabaptin-5 [K12480]
* Rbsn-5 (105275357): rabenosyn-5 [K12481]
* 105281463: RUN and FYVE domain-containing protein 2 [K12482]
* Past1 (105275877): putative achaete scute target 1 [K12483]
* Vps45 (105282859): vacuolar protein sorting 45 [K12479]
* 105283620: sorting nexin-4 isoform X1 [K17919]
* Rab10 (105276608): RAS oncogene family member Rab10 [K07903]
* Rab8 (105275870): RAS oncogene family member Rab8 isoform X1 [K07901]
* Rab11 (105288236): RAS oncogene family member Rab11 [K07904]
* Rip11 (105281444): rab11 interacting protein [K12484]
* Khc (105279849): kinesin heavy chain isoform X1 [K10396; EC 5.6.1.3]
* nuf (105274575): rab11 family-interacting protein nuf [K12485]
* 105282090: partitioning defective 3 homolog [K04237]
* 105283482: partitioning defective 6 homolog gamma [K06093]
* 105287445: partitioning defective 6 homolog gamma [K06093]
* aPKC (105287100): protein kinase C iota type isoform X1 [K06069; EC 2.7.11.13]
* 105275858: cdc42 homolog [K04393]
* 105277549: cdc42 homolog isoform X1 [K04393]
* 105287544: stromal membrane-associated protein 1 isoform X1 [K12486]
* Git (105275802): ARF GTPase-activating protein GIT1 isoform X1 [K12487]
* Asap (105286293): arfGAP domain of ASAP isoform X1 [K12488]
* CenB1A (105286016): centaurin beta 1A [K12489]
* CenG1A (105287646): centaurin gamma 1A isoform X1 [K12491]
* ArfGAP1 (105279897): ADP-ribosylation factor GTPase-activating protein 1 isoform X1 [K12492]
* ArfGAP3 (105283257): ADP-ribosylation factor GTPase activating protein 3 isoform X1 [K12493]
* Efa6 (105275973): exchange factor for Arf 6 isoform X1 [K12494]
* siz (105286804): brefeldin-resistant Arf-GEF family protein schizo isoform X1 [K12495]
* step (105278448): cytohesin steppke isoform X1 [K18441]
* Sec71 (105279649): ADP ribosylation factor guanine nucleotide exchange factor Sec71 [K18442]
* garz (105274961): sec7 domain-containing protein garz [K18443]
* Arf79F (105276833): ADP-ribosylation factor 1 [K07937]
* Arf102F (105274721): ADP-ribosylation factor 2 [K07939]
